Pathway: Galactose metabolism - Dissulfurispira thermophila
KEGG pathway dtp00052
Organism: Dissulfurispira thermophila (Prokaryotes > Bacteria > Nitrospirota > Dissulfurispira)
The steps and any description are KEGG's general ones. This genome's genes are matched to them by orthology.
Class: Metabolism > Carbohydrate metabolism

Galactose degradation, Leloir pathway, galactose => alpha-D-glucose-1P (module M00632, partly present):
1) D-Galactose => alpha-D-Galactose. Reaction R10619. No gene is listed for this step.
2) alpha-D-Galactose => alpha-D-Galactose 1-phosphate. Reaction R01092. No gene is listed for this step.
3) alpha-D-Galactose 1-phosphate + UDP-glucose <=> UDP-alpha-D-galactose + D-Glucose 1-phosphate. UDP-glucose + alpha-D-Galactose 1-phosphate <=> D-Glucose 1-phosphate + UDP-alpha-D-galactose (R00955, EC 2.7.7.12). Catalysed by UDPglucose--hexose-1-phosphate uridylyltransferase: JZK55_04290, JZK55_08520, galT (JZK55_22660).
4) UDP-alpha-D-galactose <=> UDP-glucose. UDP-glucose <=> UDP-alpha-D-galactose (R00291, EC 5.1.3.2). Catalysed by UDP-glucose 4-epimerase: JZK55_12360.

Further reactions:
* D-Tagatose 6-phosphate <=> D-Tagatose 1,6-bisphosphate. D-Tagatose 6-phosphate + ATP <=> D-Tagatose 1,6-bisphosphate + ADP (R03236, EC 2.7.1.11). Catalysed by 6-phosphofructokinase 1: pfk-1_1 (JZK55_11110); ATP-dependent phosphofructokinase / diphosphate-dependent phosphofructokinase: pfp (JZK55_01570), pfk-1_2 (JZK55_21370).
* D-Tagatose 6-phosphate <=> D-Tagatose 1,6-bisphosphate. CTP + D-Tagatose 6-phosphate <=> CDP + D-Tagatose 1,6-bisphosphate (R03237, EC 2.7.1.11). Catalysed by 6-phosphofructokinase 1: pfk-1_1.
* D-Tagatose 6-phosphate <=> D-Tagatose 1,6-bisphosphate. UTP + D-Tagatose 6-phosphate <=> UDP + D-Tagatose 1,6-bisphosphate (R03238, EC 2.7.1.11). Catalysed by 6-phosphofructokinase 1: pfk-1_1.
* D-Tagatose 6-phosphate <=> D-Tagatose 1,6-bisphosphate. ITP + D-Tagatose 6-phosphate <=> IDP + D-Tagatose 1,6-bisphosphate (R03239, EC 2.7.1.11). Catalysed by 6-phosphofructokinase 1: pfk-1_1.
* alpha-D-Glucose <=> alpha-D-Glucose 6-phosphate. ATP + alpha-D-Glucose <=> ADP + alpha-D-Glucose 6-phosphate (R01786, EC 2.7.1.2). Catalysed by glucokinase: JZK55_00670.
* D-Glucose 1-phosphate <=> UDP-glucose. UTP + D-Glucose 1-phosphate <=> Diphosphate + UDP-glucose (R00289, EC 2.7.7.9). Catalysed by UTP--glucose-1-phosphate uridylyltransferase: galU (JZK55_16780).
